MapMan bin: Protein homeostasis > ubiquitin-proteasome system > ubiquitin-fold protein conjugation > ubiquitin conjugation (ubiquitylation) > ubiquitin-ligase E3 activities > U-Box E3 ligase activities > group-III ligase
Species: Marchantia polymorpha
Database: MapMan bin assignment (PLAZA 5.0)
Identifier: 19.2.2.1.4.2.2
Parent bin: Protein homeostasis > ubiquitin-proteasome system > ubiquitin-fold protein conjugation > ubiquitin conjugation (ubiquitylation) > ubiquitin-ligase E3 activities > U-Box E3 ligase activities

Genes assigned to this bin (4):
Mapoly0003s0114, Mapoly0003s0116, Mapoly0021s0064, Mapoly0037s0024
